Tetrahydrofolate interconversion in Ectothiorhodosinus mongolicus

Class: One-carbon metabolism. Proteins placed by automatic annotation (unreviewed entries).

Member: glycine hydroxymethyltransferase (EC 2.1.2.1). Genes: glyA (SAMN05216526_1713, A0A1R3W4N6)
  (6R)-5,10-methylene-5,6,7,8-tetrahydrofolate + glycine + H2O = (6S)-5,6,7,8-tetrahydrofolate + L-serine [RHEA:15481]
Member: methylenetetrahydrofolate reductase (NADH) (EC 1.5.1.54); methylenetetrahydrofolate reductase [NAD(P)H] (EC 1.5.1.20). Genes: SAMN05216526_1212 (A0A1R3W292)
  (6S)-5-methyl-5,6,7,8-tetrahydrofolate + NAD(+) = (6R)-5,10-methylene-5,6,7,8-tetrahydrofolate + NADH + H(+) [RHEA:19821]
Member: methenyltetrahydrofolate cyclohydrolase (EC 3.5.4.9); methylenetetrahydrofolate dehydrogenase (NADP(+)) (EC 1.5.1.5). Genes: folD (SAMN05216526_1670, A0A1R3W8M8)
  (6R)-5,10-methenyltetrahydrofolate + H2O = (6R)-10-formyltetrahydrofolate + H(+) [RHEA:23700]
  (6R)-5,10-methylene-5,6,7,8-tetrahydrofolate + NADP(+) = (6R)-5,10-methenyltetrahydrofolate + NADPH [RHEA:22812]
